Organism: Micromonospora phaseoli. Proteins placed by automatic annotation (unreviewed entries).

Sub-pathway: iminoaspartate from L-aspartate (oxidase route)
Step 1 of 1: L-aspartate oxidase (EC 1.4.3.16). Genes: SAMN05443287_114148 (A0A1H7DJJ7)
  L-aspartate + O2 = iminosuccinate + H2O2 [RHEA:25876]

Sub-pathway: nicotinate D-ribonucleotide from nicotinate
Step 1 of 1: nicotinate phosphoribosyltransferase (EC 6.3.4.21). Genes: SAMN05443287_110145 (A0A1H7CSD2)
  5-phospho-alpha-D-ribose 1-diphosphate + nicotinate + ATP + H2O = nicotinate beta-D-ribonucleotide + ADP + phosphate + diphosphate [RHEA:36163]

Sub-pathway: quinolinate from L-kynurenine
Step 1 of 3: kynurenine 3-monooxygenase (EC 1.14.13.9). Genes: kmo (SAMN05443287_11817, A0A1H7DUX6)
  L-kynurenine + NADPH + O2 + H(+) = 3-hydroxy-L-kynurenine + NADP(+) + H2O [RHEA:20545]
Step 2 of 3: kynureninase (EC 3.7.1.3). Genes: kynU (SAMN05443287_11816, A0A1H7DU90)
  3-hydroxy-L-kynurenine + H2O = 3-hydroxyanthranilate + L-alanine + H(+) [RHEA:25143]
  L-kynurenine + H2O = anthranilate + L-alanine + H(+) [RHEA:16813]
Step 3 of 3: 3-hydroxyanthranilate 3,4-dioxygenase (EC 1.13.11.6). Genes: nbaC (SAMN05443287_11824, A0A1H7E469)
  3-hydroxyanthranilate + O2 = (2Z,4Z)-2-amino-3-carboxymuconate 6-semialdehyde [RHEA:17953]

Sub-pathway: quinolinate from iminoaspartate
Step 1 of 1: quinolinate synthase (EC 2.5.1.72). Genes: nadA (SAMN05443287_11132, A0A1H7D107)
  iminosuccinate + dihydroxyacetone phosphate = quinolinate + phosphate + 2 H2O + H(+) [RHEA:25888]

Sub-pathway: nicotinate D-ribonucleotide from quinolinate
Step 1 of 1: nicotinate-nucleotide diphosphorylase (carboxylating) (EC 2.4.2.19). Genes: SAMN05443287_114147 (A0A1H7DKV5)
  nicotinate beta-D-ribonucleotide + CO2 + diphosphate = quinolinate + 5-phospho-alpha-D-ribose 1-diphosphate + 2 H(+) [RHEA:12733]

Sub-pathway: deamido-NAD(+) from nicotinate D-ribonucleotide
Step 1 of 1: nicotinate-nucleotide adenylyltransferase (EC 2.7.7.18). Genes: nadD (SAMN05443287_109227, A0A1H7CU65)
  nicotinate beta-D-ribonucleotide + ATP + H(+) = deamido-NAD(+) + diphosphate [RHEA:22860]

Sub-pathway: NAD(+) from deamido-NAD(+) (L-Gln route)
Step 1 of 1: NAD(+) synthase (glutamine-hydrolyzing) (EC 6.3.5.1). Genes: nadE (SAMN05443287_10913, A0A1H7CBC3)
  deamido-NAD(+) + L-glutamine + ATP + H2O = L-glutamate + AMP + diphosphate + NAD(+) + H(+) [RHEA:24384]

Pathway: NAD(+) biosynthesis (cofactor biosynthesis) in Micromonospora phaseoli.
